MapMan bin: RNA biosynthesis > RNA polymerase II-dependent transcription
Species: Elaeis guineensis
Database: MapMan bin assignment (PLAZA 5.0)
Identifier: 15.3
Parent bin: RNA biosynthesis
Child terms with annotated genes: RNA biosynthesis > RNA polymerase II-dependent transcription > RNA polymerase-II assembly and nuclear import (5); RNA biosynthesis > RNA polymerase II-dependent transcription > RNA polymerase-II phosphorylation/dephosphorylation (11); RNA biosynthesis > RNA polymerase II-dependent transcription > transcription initiation (38); RNA biosynthesis > RNA polymerase II-dependent transcription > transcription co-activation (107); RNA biosynthesis > RNA polymerase II-dependent transcription > transcription elongation (26); RNA biosynthesis > RNA polymerase II-dependent transcription > transcription termination (9); RNA biosynthesis > RNA polymerase II-dependent transcription > upstream transcription pausing (1)

RNA biosynthesis > RNA polymerase II-dependent transcription > RNA polymerase-II assembly and nuclear import (5):
p5.00_sc00007_p0201 p5.00_sc00007_p0239 p5.00_sc00033_p0219 p5.00_sc00045_p0098 p5.00_sc00103_p0129

RNA biosynthesis > RNA polymerase II-dependent transcription > RNA polymerase-II phosphorylation/dephosphorylation (11):
- p5.00_sc00087_p0004
- p5.00_sc00153_p0014
- p5.00_sc00316_p0005
- p5.00_sc00008_p0324
- p5.00_sc00167_p0062
- p5.00_sc00029_p0037
- p5.00_sc00454_p0016
- p5.00_sc00030_p0093
- p5.00_sc00001_p0555
- p5.00_sc00084_p0020
- p5.00_sc00078_p0010

RNA biosynthesis > RNA polymerase II-dependent transcription > transcription initiation (38):
- p5.00_sc00020_p0062
- p5.00_sc00103_p0014
- p5.00_sc00231_p0011
- p5.00_sc00001_p0868
- p5.00_sc00036_p0143
- p5.00_sc00185_p0022
- p5.00_sc01266_p0002
- p5.00_sc00031_p0123
- p5.00_sc00324_p0012
- p5.00_sc00189_p0022
- p5.00_sc00014_p0038
- p5.00_sc05075_p0001
- p5.00_sc01271_p0001
- p5.00_sc00173_p0034
- p5.00_sc00155_p0023
- p5.00_sc00062_p0072
- p5.00_sc00069_p0023
- p5.00_sc00002_p0508
- p5.00_sc00001_p0857
- p5.00_sc00198_p0009
- p5.00_sc00237_p0001
- p5.00_sc00122_p0034
- p5.00_sc00019_p0044
- p5.00_sc00004_p0283
- p5.00_sc00044_p0128
- p5.00_sc00067_p0024
- p5.00_sc00099_p0019
- p5.00_sc00001_p0860
- p5.00_sc00350_p0001
- p5.00_sc00083_p0004
- p5.00_sc00013_p0161
- p5.00_sc00071_p0014
- p5.00_sc00005_p0195
- p5.00_sc00017_p0129
- p5.00_sc00036_p0089
- p5.00_sc00102_p0039
- p5.00_sc00133_p0035
- p5.00_sc00063_p0074

RNA biosynthesis > RNA polymerase II-dependent transcription > transcription co-activation (107):
- p5.00_sc00001_p0679
- p5.00_sc00001_p0773
- p5.00_sc00002_p0032
- p5.00_sc00003_p0321
- p5.00_sc00004_p0397
- p5.00_sc00004_p0402
- p5.00_sc00005_p0012
- p5.00_sc00005_p0221
- p5.00_sc00007_p0144
- p5.00_sc00007_p0176
- p5.00_sc00008_p0135
- p5.00_sc00009_p0059
- p5.00_sc00009_p0094
- p5.00_sc00009_p0112
- p5.00_sc00010_p0126
- p5.00_sc00011_p0074
- p5.00_sc00012_p0056
- p5.00_sc00013_p0190
- p5.00_sc00015_p0054
- p5.00_sc00017_p0259
- p5.00_sc00018_p0178
- p5.00_sc00019_p0054
- p5.00_sc00019_p0174
- p5.00_sc00020_p0085
- p5.00_sc00020_p0107
- p5.00_sc00020_p0146
- p5.00_sc00023_p0176
- p5.00_sc00025_p0081
- p5.00_sc00028_p0070
- p5.00_sc00030_p0070
- p5.00_sc00032_p0076
- p5.00_sc00033_p0047
- p5.00_sc00033_p0054
- p5.00_sc00033_p0148
- p5.00_sc00035_p0141
- p5.00_sc00036_p0072
- p5.00_sc00037_p0052
- p5.00_sc00037_p0101
- p5.00_sc00038_p0148
- p5.00_sc00040_p0046
- p5.00_sc00040_p0047
- p5.00_sc00041_p0016
- p5.00_sc00048_p0032
- p5.00_sc00049_p0165
- p5.00_sc00056_p0003
- p5.00_sc00060_p0130
- p5.00_sc00060_p0131
- p5.00_sc00074_p0032
- p5.00_sc00074_p0060
- p5.00_sc00075_p0064
- p5.00_sc00076_p0127
- p5.00_sc00078_p0025
- p5.00_sc00080_p0056
- p5.00_sc00084_p0118
- p5.00_sc00093_p0009
- p5.00_sc00095_p0006
- p5.00_sc00096_p0072
- p5.00_sc00097_p0006
- p5.00_sc00103_p0034
- p5.00_sc00105_p0066
- p5.00_sc00109_p0026
- p5.00_sc00112_p0032
- p5.00_sc00116_p0052
- p5.00_sc00121_p0003
- p5.00_sc00121_p0014
- p5.00_sc00133_p0003
- p5.00_sc00140_p0026
- p5.00_sc00145_p0013
- p5.00_sc00148_p0038
- p5.00_sc00151_p0053
- p5.00_sc00153_p0003
- p5.00_sc00155_p0017
- p5.00_sc00169_p0011
- p5.00_sc00181_p0019
- p5.00_sc00212_p0005
- p5.00_sc00212_p0006
- p5.00_sc00216_p0005
- p5.00_sc00217_p0001
- p5.00_sc00238_p0007
- p5.00_sc00239_p0010
- p5.00_sc00253_p0010
- p5.00_sc00264_p0001
- p5.00_sc00267_p0008
- p5.00_sc00267_p0009
- p5.00_sc00307_p0010
- p5.00_sc00312_p0018
- p5.00_sc00371_p0006
- p5.00_sc00372_p0006
- p5.00_sc00372_p0011
- p5.00_sc00376_p0002
- p5.00_sc00383_p0011
- p5.00_sc00389_p0003
- p5.00_sc00426_p0003
- p5.00_sc00475_p0004
- p5.00_sc00513_p0001
- p5.00_sc00540_p0003
- p5.00_sc00972_p0001
- p5.00_sc00992_p0001
- p5.00_sc01137_p0001
- p5.00_sc01137_p0002
- p5.00_sc01315_p0001
- p5.00_sc02357_p0001
- p5.00_sc02610_p0002
- p5.00_sc03694_p0001
- p5.00_sc08401_p0001
- p5.00_sc09304_p0001
- p5.00_sc10210_p0001

RNA biosynthesis > RNA polymerase II-dependent transcription > transcription elongation (26):
p5.00_sc00001_p0031 p5.00_sc00001_p0425 p5.00_sc00003_p0020 p5.00_sc00003_p0096 p5.00_sc00003_p0324 p5.00_sc00004_p0336 p5.00_sc00005_p0052 p5.00_sc00008_p0312 p5.00_sc00013_p0090 p5.00_sc00015_p0055 p5.00_sc00037_p0016 p5.00_sc00050_p0143 p5.00_sc00051_p0117 p5.00_sc00054_p0022 p5.00_sc00069_p0054 p5.00_sc00086_p0055 p5.00_sc00094_p0046 p5.00_sc00095_p0032 p5.00_sc00099_p0075 p5.00_sc00121_p0097 p5.00_sc00122_p0040 p5.00_sc00155_p0019 p5.00_sc00200_p0018 p5.00_sc00210_p0010 p5.00_sc00306_p0003
p5.00_sc00856_p0001

RNA biosynthesis > RNA polymerase II-dependent transcription > transcription termination (9):
p5.00_sc00039_p0015, p5.00_sc00074_p0050, p5.00_sc00077_p0044, p5.00_sc00129_p0031, p5.00_sc00147_p0005, p5.00_sc00220_p0014, p5.00_sc00246_p0016, p5.00_sc00246_p0017, p5.00_sc00249_p0005

RNA biosynthesis > RNA polymerase II-dependent transcription > upstream transcription pausing (1):
- p5.00_sc00104_p0030
